Organism: Sorghum bicolor
Source: MapMan bin assignment (PLAZA 5.0)

SNF1-related SnRK1 complex (13):
- LOC110431613 (serine/threonine protein kinase OSK4)
- LOC110436331 (SNF1-related protein kinase regulatory subunit gamma-1)
- LOC110436395 (sucrose nonfermenting 4-like protein)
- LOC8055914 (SNF1-related protein kinase regulatory subunit beta-1)
- LOC8058201 (SNF1-related protein kinase regulatory subunit gamma-1)
- LOC8061380 (sucrose nonfermenting 4-like protein)
- LOC8062118 (serine/threonine protein kinase OSK1)
- LOC8064002 (SNF1-related protein kinase regulatory subunit beta-3)
- LOC8064171 (SNF1-related protein kinase regulatory subunit beta-1)
- LOC8074475 (SNF1-related protein kinase regulatory subunit beta-1)
- LOC8078229 (SNF1-related protein kinase regulatory subunit gamma-1-like)
- LOC8079804 (SNF1-related protein kinase regulatory subunit gamma-1)
- LOC8084441 (serine/threonine protein kinase OSK1)

SNF1-related (11):
LOC8063060, LOC8083974, LOC110431683, LOC8077115, LOC8061558, LOC8069711, LOC110436350, LOC8062515, LOC110433368, LOC8058510, LOC8076517

SNF1-related (29):
LOC8079226 LOC8060254 LOC8083660 LOC110433589 LOC8063532 LOC8085707 Sobic.002G034700 LOC8076997 LOC8072100 LOC8074867 LOC8061293 LOC8060301 LOC8084314 LOC8068195 LOC110432514 LOC8067503 LOC8067611 LOC8082266 LOC8076093 LOC8061292 LOC8084962 LOC110435572 Sobic.008G016200 LOC8077845 LOC8074979
LOC8060255 LOC8055912 LOC8080496 LOC8076654

Subgroup 4 (28):
- LOC8085430 (calcium-dependent protein kinase 3)
- LOC8059106 (calcium-dependent protein kinase 22)
- LOC110432856 (calcium-dependent protein kinase 2)
- LOC8081148 (calcium-dependent protein kinase 17)
- LOC8066450 (calcium-dependent protein kinase 6)
- LOC8062861 (calcium-dependent protein kinase 23)
- LOC8076020 (calcium-dependent protein kinase 5)
- Sobic.009G167900
- LOC8054903 (calcium-dependent protein kinase 1)
- LOC8076280 (calcium-dependent protein kinase 28)
- LOC8064074 (calcium-dependent protein kinase 27)
- LOC8084132 (nuclear pore complex protein NUP1)
- LOC8064754 (calcium-dependent protein kinase 1)
- LOC8061428 (calcium-dependent protein kinase 8)
- LOC8069270 (calcium-dependent protein kinase 25)
- LOC8084231 (calcium-dependent protein kinase 29)
- LOC8064175 (calcium-dependent protein kinase 14)
- LOC8056596 (calcium-dependent protein kinase 12)
- LOC8073650 (calcium-dependent protein kinase 24)
- LOC8054150 (calcium-dependent protein kinase 9)
- LOC8060443 (calcium-dependent protein kinase 13)
- LOC8071421 (calcium-dependent protein kinase 25)
- LOC110434658 (calcium-dependent protein kinase 4)
- LOC8085698 (calcium-dependent protein kinase 7)
- LOC8056357 (calcium-dependent protein kinase 20)
- LOC8084131 (calcium-dependent protein kinase 11)
- LOC8082417 (calcium-dependent protein kinase 2)
- LOC8057328 (calcium-dependent protein kinase 18)

Subgroup 5 (5):
- LOC8063549 (calcium/calmodulin-dependent serine/threonine-protein kinase 1)
- LOC8060692 (CDPK-related kinase 5)
- LOC8069187 (CDPK-related kinase 3)
- LOC8065171 (CDPK-related kinase 3)
- LOC8080783 (calcium/calmodulin-dependent serine/threonine-protein kinase 1)

Subgroup 6 (3):
Sobic.002G231300, LOC8068369, LOC8083566

PEP carboxylase (2):
- LOC8075934 (phosphoenolpyruvate carboxylase kinase 2)
- LOC8084678 (phosphoenolpyruvate carboxylase kinase 2)

Subgroup 8 (1):
- LOC8064977 (calcium and calcium/calmodulin-dependent serine/threonine-protein kinase)

Subgroup 9 (2):
- LOC8058345 (serine/threonine-protein kinase GRIK1)
- LOC8063394 (serine/threonine-protein kinase GRIK1)

MapMan bin: Protein modification > phosphorylation > CAMK protein kinase superfamily
Identifier: 18.4.5
Parent bin: Protein modification > phosphorylation
Child terms with annotated genes: Protein modification > phosphorylation > CAMK protein kinase superfamily > SNF1-related SnRK1 kinase complex (13); Protein modification > phosphorylation > CAMK protein kinase superfamily > SNF1-related protein kinase (SnRK2) (11); Protein modification > phosphorylation > CAMK protein kinase superfamily > SNF1-related protein kinase (SnRK3) (29); Protein modification > phosphorylation > CAMK protein kinase superfamily > protein kinase (CDPK) (28); Protein modification > phosphorylation > CAMK protein kinase superfamily > protein kinase (CRK) (5); Protein modification > phosphorylation > CAMK protein kinase superfamily > protein kinase (PEPRK) (3); Protein modification > phosphorylation > CAMK protein kinase superfamily > PEP carboxylase kinase (PPCK) (2); Protein modification > phosphorylation > CAMK protein kinase superfamily > protein kinase (CCaMK) (1); Protein modification > phosphorylation > CAMK protein kinase superfamily > protein kinase (GRIK) (2)
